MapMan bin: Cell cycle organisation > mitosis and meiosis > chromosome segregation > kinetochore proteins > NDC80 outer kinetochore complex > component MUN/SPC24
Species: Allium sativum
Database: MapMan bin assignment (PLAZA 5.0)
Identifier: 13.3.2.3.2.4
Parent bin: Cell cycle organisation > mitosis and meiosis > chromosome segregation > kinetochore proteins > NDC80 outer kinetochore complex

Genes assigned to this bin (2):
- Asa0G04182
- Asa0G04181
